# Fatty acid biosynthesis - Drosophila ananassae
KEGG pathway dan00061
Organism: Drosophila ananassae (Eukaryotes > Animals > Insects > Diptera)
Projected from a reference pathway through KEGG orthologs, so not all of it need apply to this organism.
Class: Metabolism > Lipid metabolism

[Fatty acid biosynthesis, elongation (module M00083, complete in this genome)]
1) Acetyl-[acyl-carrier protein] + Malonyl-[acyl-carrier protein] => Acetoacetyl-[acp]. Acetyl-[acyl-carrier protein] + Malonyl-[acyl-carrier protein] <=> Acetoacetyl-[acp] + CO2 + Acyl-carrier protein (R04355, EC 2.3.1.179, 2.3.1.85). Catalysed by fatty acid synthase, animal type: FASN3 (26514500), FASN2 (6497225), FASN1 (6497226); 3-oxoacyl-[acyl-carrier-protein] synthase II: 116655261, 116655265, 116655304, 6500358, 6500359, 6500360.
2) Acetoacetyl-[acp] <=> (3R)-3-Hydroxybutanoyl-[acyl-carrier protein]. (3R)-3-Hydroxybutanoyl-[acyl-carrier protein] + NADP+ <=> Acetoacetyl-[acp] + NADPH + H+ (R04533, EC 2.3.1.85). Catalysed by fatty acid synthase, animal type: FASN3, FASN2, FASN1.
3) (3R)-3-Hydroxybutanoyl-[acyl-carrier protein] <=> But-2-enoyl-[acyl-carrier protein]. (3R)-3-Hydroxybutanoyl-[acyl-carrier protein] <=> But-2-enoyl-[acyl-carrier protein] + H2O (R04428, EC 2.3.1.85). Catalysed by fatty acid synthase, animal type: FASN3, FASN2, FASN1.
4) But-2-enoyl-[acyl-carrier protein] <=> Butyryl-[acp]. Butyryl-[acp] + NADP+ <=> But-2-enoyl-[acyl-carrier protein] + NADPH + H+ (R04430, EC 2.3.1.85, 1.3.1.-). Catalysed by fatty acid synthase, animal type: FASN3, FASN2, FASN1; mitochondrial enoyl-[acyl-carrier protein] reductase / trans-2-enoyl-CoA reductase: 6494022.
5) Butyryl-[acp] + Malonyl-[acyl-carrier protein] => 3-Oxohexanoyl-[acp]. Butyryl-[acp] + Malonyl-[acyl-carrier protein] <=> 3-Oxohexanoyl-[acp] + CO2 + Acyl-carrier protein (R04952, EC 2.3.1.179, 2.3.1.85). Catalysed by fatty acid synthase, animal type: FASN3, FASN2, FASN1; 3-oxoacyl-[acyl-carrier-protein] synthase II: 116655261, 116655265, 116655304, 6500358, 6500359, 6500360.
6) 3-Oxohexanoyl-[acp] <=> (3R)-3-Hydroxyhexanoyl-[acyl-carrier protein]. (3R)-3-Hydroxyhexanoyl-[acyl-carrier protein] + NADP+ <=> 3-Oxohexanoyl-[acp] + NADPH + H+ (R04953, EC 2.3.1.85). Catalysed by fatty acid synthase, animal type: FASN3, FASN2, FASN1.
7) (3R)-3-Hydroxyhexanoyl-[acyl-carrier protein] <=> trans-Hex-2-enoyl-[acp]. (3R)-3-Hydroxyhexanoyl-[acyl-carrier protein] <=> trans-Hex-2-enoyl-[acp] + H2O (R04954, EC 2.3.1.85). Catalysed by fatty acid synthase, animal type: FASN3, FASN2, FASN1.
8) trans-Hex-2-enoyl-[acp] <=> Hexanoyl-[acp]. Hexanoyl-[acp] + NADP+ <=> trans-Hex-2-enoyl-[acp] + NADPH + H+ (R04956, EC 2.3.1.85, 1.3.1.-). Catalysed by fatty acid synthase, animal type: FASN3, FASN2, FASN1; mitochondrial enoyl-[acyl-carrier protein] reductase / trans-2-enoyl-CoA reductase: 6494022.
9) Hexanoyl-[acp] + Malonyl-[acyl-carrier protein] => 3-Oxooctanoyl-[acp]. Hexanoyl-[acp] + Malonyl-[acyl-carrier protein] <=> 3-Oxooctanoyl-[acp] + CO2 + Acyl-carrier protein (R04957, EC 2.3.1.179, 2.3.1.85). Catalysed by fatty acid synthase, animal type: FASN3, FASN2, FASN1; 3-oxoacyl-[acyl-carrier-protein] synthase II: 116655261, 116655265, 116655304, 6500358, 6500359, 6500360.
10) 3-Oxooctanoyl-[acp] <=> (3R)-3-Hydroxyoctanoyl-[acyl-carrier protein]. (3R)-3-Hydroxyoctanoyl-[acyl-carrier protein] + NADP+ <=> 3-Oxooctanoyl-[acp] + NADPH + H+ (R04536, EC 2.3.1.85). Catalysed by fatty acid synthase, animal type: FASN3, FASN2, FASN1.
11) (3R)-3-Hydroxyoctanoyl-[acyl-carrier protein] <=> trans-Oct-2-enoyl-[acp]. (3R)-3-Hydroxyoctanoyl-[acyl-carrier protein] <=> trans-Oct-2-enoyl-[acp] + H2O (R04537, EC 2.3.1.85). Catalysed by fatty acid synthase, animal type: FASN3, FASN2, FASN1.
12) trans-Oct-2-enoyl-[acp] <=> Octanoyl-[acp]. Octanoyl-[acp] + NADP+ <=> trans-Oct-2-enoyl-[acp] + NADPH + H+ (R04959, EC 2.3.1.85, 1.3.1.-). Catalysed by fatty acid synthase, animal type: FASN3, FASN2, FASN1; mitochondrial enoyl-[acyl-carrier protein] reductase / trans-2-enoyl-CoA reductase: 6494022.
13) Octanoyl-[acp] + Malonyl-[acyl-carrier protein] => 3-Oxodecanoyl-[acp]. Octanoyl-[acp] + Malonyl-[acyl-carrier protein] <=> 3-Oxodecanoyl-[acp] + CO2 + Acyl-carrier protein (R04960, EC 2.3.1.179, 2.3.1.85). Catalysed by fatty acid synthase, animal type: FASN3, FASN2, FASN1; 3-oxoacyl-[acyl-carrier-protein] synthase II: 116655261, 116655265, 116655304, 6500358, 6500359, 6500360.
14) 3-Oxodecanoyl-[acp] <=> (3R)-3-Hydroxydecanoyl-[acyl-carrier protein]. (3R)-3-Hydroxydecanoyl-[acyl-carrier protein] + NADP+ <=> 3-Oxodecanoyl-[acp] + NADPH (R04534, EC 2.3.1.85). Catalysed by fatty acid synthase, animal type: FASN3, FASN2, FASN1.
15) (3R)-3-Hydroxydecanoyl-[acyl-carrier protein] <=> trans-Dec-2-enoyl-[acp]. (3R)-3-Hydroxydecanoyl-[acyl-carrier protein] <=> trans-Dec-2-enoyl-[acp] + H2O (R04535, EC 2.3.1.85). Catalysed by fatty acid synthase, animal type: FASN3, FASN2, FASN1.
16) trans-Dec-2-enoyl-[acp] <=> Decanoyl-[acp]. Decanoyl-[acp] + NADP+ <=> trans-Dec-2-enoyl-[acp] + NADPH + H+ (R04962, EC 2.3.1.85, 1.3.1.-). Catalysed by fatty acid synthase, animal type: FASN3, FASN2, FASN1; mitochondrial enoyl-[acyl-carrier protein] reductase / trans-2-enoyl-CoA reductase: 6494022.
17) Decanoyl-[acp] + Malonyl-[acyl-carrier protein] => 3-Oxododecanoyl-[acp]. Decanoyl-[acp] + Malonyl-[acyl-carrier protein] <=> 3-Oxododecanoyl-[acp] + CO2 + Acyl-carrier protein (R04963, EC 2.3.1.179, 2.3.1.85). Catalysed by fatty acid synthase, animal type: FASN3, FASN2, FASN1; 3-oxoacyl-[acyl-carrier-protein] synthase II: 116655261, 116655265, 116655304, 6500358, 6500359, 6500360.
18) 3-Oxododecanoyl-[acp] <=> (3R)-3-Hydroxydodecanoyl-[acyl-carrier protein]. (3R)-3-Hydroxydodecanoyl-[acyl-carrier protein] + NADP+ <=> 3-Oxododecanoyl-[acp] + NADPH + H+ (R04964, EC 2.3.1.85). Catalysed by fatty acid synthase, animal type: FASN3, FASN2, FASN1.
19) (3R)-3-Hydroxydodecanoyl-[acyl-carrier protein] <=> trans-Dodec-2-enoyl-[acp]. (3R)-3-Hydroxydodecanoyl-[acyl-carrier protein] <=> trans-Dodec-2-enoyl-[acp] + H2O (R04965, EC 2.3.1.85). Catalysed by fatty acid synthase, animal type: FASN3, FASN2, FASN1.
20) trans-Dodec-2-enoyl-[acp] <=> Dodecanoyl-[acyl-carrier protein]. Dodecanoyl-[acyl-carrier protein] + NADP+ <=> trans-Dodec-2-enoyl-[acp] + NADPH + H+ (R04725, EC 2.3.1.85, 1.3.1.-). Catalysed by fatty acid synthase, animal type: FASN3, FASN2, FASN1; mitochondrial enoyl-[acyl-carrier protein] reductase / trans-2-enoyl-CoA reductase: 6494022.
21) Dodecanoyl-[acyl-carrier protein] + Malonyl-[acyl-carrier protein] => 3-Oxotetradecanoyl-[acp]. Dodecanoyl-[acyl-carrier protein] + Malonyl-[acyl-carrier protein] <=> 3-Oxotetradecanoyl-[acp] + CO2 + Acyl-carrier protein (R04726, EC 2.3.1.179, 2.3.1.85). Catalysed by fatty acid synthase, animal type: FASN3, FASN2, FASN1; 3-oxoacyl-[acyl-carrier-protein] synthase II: 116655261, 116655265, 116655304, 6500358, 6500359, 6500360.
22) 3-Oxotetradecanoyl-[acp] <=> (3R)-3-Hydroxytetradecanoyl-[acyl-carrier protein]. (3R)-3-Hydroxytetradecanoyl-[acyl-carrier protein] + NADP+ <=> 3-Oxotetradecanoyl-[acp] + NADPH + H+ (R04566, EC 2.3.1.85). Catalysed by fatty acid synthase, animal type: FASN3, FASN2, FASN1.
23) (3R)-3-Hydroxytetradecanoyl-[acyl-carrier protein] <=> trans-Tetradec-2-enoyl-[acp]. (3R)-3-Hydroxytetradecanoyl-[acyl-carrier protein] <=> trans-Tetradec-2-enoyl-[acp] + H2O (R04568, EC 2.3.1.85). Catalysed by fatty acid synthase, animal type: FASN3, FASN2, FASN1.
24) trans-Tetradec-2-enoyl-[acp] <=> Tetradecanoyl-[acp]. Tetradecanoyl-[acp] + NADP+ <=> trans-Tetradec-2-enoyl-[acp] + NADPH + H+ (R04967, EC 2.3.1.85, 1.3.1.-). Catalysed by fatty acid synthase, animal type: FASN3, FASN2, FASN1; mitochondrial enoyl-[acyl-carrier protein] reductase / trans-2-enoyl-CoA reductase: 6494022.
25) Tetradecanoyl-[acp] + Malonyl-[acyl-carrier protein] => 3-Oxohexadecanoyl-[acp]. Tetradecanoyl-[acp] + Malonyl-[acyl-carrier protein] <=> 3-Oxohexadecanoyl-[acp] + CO2 + Acyl-carrier protein (R04968, EC 2.3.1.179, 2.3.1.85). Catalysed by fatty acid synthase, animal type: FASN3, FASN2, FASN1; 3-oxoacyl-[acyl-carrier-protein] synthase II: 116655261, 116655265, 116655304, 6500358, 6500359, 6500360.
26) 3-Oxohexadecanoyl-[acp] <=> (3R)-3-Hydroxypalmitoyl-[acyl-carrier protein]. (3R)-3-Hydroxypalmitoyl-[acyl-carrier protein] + NADP+ <=> 3-Oxohexadecanoyl-[acp] + NADPH + H+ (R04543, EC 2.3.1.85). Catalysed by fatty acid synthase, animal type: FASN3, FASN2, FASN1.
27) (3R)-3-Hydroxypalmitoyl-[acyl-carrier protein] <=> trans-Hexadec-2-enoyl-[acp]. (3R)-3-Hydroxypalmitoyl-[acyl-carrier protein] <=> trans-Hexadec-2-enoyl-[acp] + H2O (R04544, EC 2.3.1.85). Catalysed by fatty acid synthase, animal type: FASN3, FASN2, FASN1.
28) trans-Hexadec-2-enoyl-[acp] <=> Hexadecanoyl-[acp]. Hexadecanoyl-[acp] + NADP+ <=> trans-Hexadec-2-enoyl-[acp] + NADPH + H+ (R04970, EC 2.3.1.85, 1.3.1.-). Catalysed by fatty acid synthase, animal type: FASN3, FASN2, FASN1; mitochondrial enoyl-[acyl-carrier protein] reductase / trans-2-enoyl-CoA reductase: 6494022.

[Fatty acid biosynthesis, initiation (module M00082, complete in this genome)]
1) Acetyl-CoA <=> Malonyl-CoA. ATP + Acetyl-CoA + HCO3- <=> ADP + Orthophosphate + Malonyl-CoA (R00742, EC 6.4.1.2). Catalysed by acetyl-CoA carboxylase / biotin carboxylase 1: ACC (6494087).
2) Malonyl-CoA => Malonyl-[acyl-carrier protein]. Malonyl-CoA + Acyl-carrier protein <=> CoA + Malonyl-[acyl-carrier protein] (R01626, EC 2.3.1.39, 2.3.1.85). Catalysed by [acyl-carrier-protein] S-malonyltransferase: beg (6492976); fatty acid synthase, animal type: FASN3, FASN2, FASN1.
3) From the substrate of step 1: Acetyl-CoA => Acetyl-[acyl-carrier protein]. Acetyl-CoA + Acyl-carrier protein <=> CoA + Acetyl-[acyl-carrier protein] (R01624, EC 2.3.1.85). Catalysed by fatty acid synthase, animal type: FASN3, FASN2, FASN1.
4) Acetyl-[acyl-carrier protein] + Malonyl-[acyl-carrier protein] => Acetoacetyl-[acp]. Reaction R04355 (FASN3, FASN2, FASN1, 116655261, 116655265, 116655304, 6500358, 6500359, 6500360), as in step 1 of module M00083.

[Further reactions]
- Hexadecanoic acid => Palmitoyl-CoA. ATP + Hexadecanoic acid + CoA <=> AMP + Palmitoyl-CoA + Diphosphate (R01280, EC 6.2.1.3). Catalysed by long-chain-fatty-acid---CoA ligase: 6493669, Acsl (6495224); long-chain-fatty-acid---CoA ligase: bgm (6497104), 6497105.
- Acyl-[acyl-carrier protein] + Malonyl-[acyl-carrier protein] => 3-Oxoacyl-[acyl-carrier protein]. Acyl-[acyl-carrier protein] + Malonyl-[acyl-carrier protein] <=> 3-Oxoacyl-[acyl-carrier protein] + CO2 + Acyl-carrier protein (R02768, EC 2.3.1.179). Catalysed by 3-oxoacyl-[acyl-carrier-protein] synthase II: 116655261, 116655265, 116655304, 6500358, 6500359, 6500360.
- trans-2,3-Dehydroacyl-[acyl-carrier protein] <=> Acyl-[acyl-carrier protein]. Acyl-[acyl-carrier protein] + NADP+ <=> trans-2,3-Dehydroacyl-[acyl-carrier protein] + NADPH + H+ (R01404, EC 1.3.1.-). Catalysed by fatty acid synthase, animal type: FASN3, FASN2, FASN1; mitochondrial enoyl-[acyl-carrier protein] reductase / trans-2-enoyl-CoA reductase: 6494022.
- Hexadecanoyl-[acp] + Malonyl-[acyl-carrier protein] => 3-Oxostearoyl-[acp]. Hexadecanoyl-[acp] + Malonyl-[acyl-carrier protein] <=> 3-Oxostearoyl-[acp] + Acyl-carrier protein + CO2 (R07762, EC 2.3.1.179). Catalysed by 3-oxoacyl-[acyl-carrier-protein] synthase II: 116655261, 116655265, 116655304, 6500358, 6500359, 6500360.
- Tetradecanoyl-[acp] => Tetradecanoic acid. Tetradecanoyl-[acp] + H2O <=> Acyl-carrier protein + Tetradecanoic acid (R08159, EC 3.1.2.14). Catalysed by fatty acid synthase, animal type: FASN3, FASN2, FASN1.
- Hexadecanoyl-[acp] => Hexadecanoic acid. Hexadecanoyl-[acp] + H2O <=> Acyl-carrier protein + Hexadecanoic acid (R01706, EC 2.3.1.85). Catalysed by fatty acid synthase, animal type: FASN3, FASN2, FASN1.
- Malonyl-CoA + Acetyl-CoA => Long-chain fatty acid. Acetyl-CoA + n Malonyl-CoA + 2n NADPH + 2n H+ <=> Long-chain fatty acid + n CO2 + 2n NADP+ + (n+1) CoA + n H2O (R05188, EC 2.3.1.85). Catalysed by fatty acid synthase, animal type: FASN3, FASN2, FASN1.
- Long-chain fatty acid => Long-chain acyl-CoA. ATP + Long-chain fatty acid + CoA <=> AMP + Diphosphate + Long-chain acyl-CoA (R00390, EC 6.2.1.3). Catalysed by long-chain-fatty-acid---CoA ligase: 6493669, Acsl; long-chain-fatty-acid---CoA ligase: bgm, 6497105.
- Malonate => Malonyl-CoA. ATP + Malonate + CoA <=> AMP + Diphosphate + Malonyl-CoA (R12300, EC 6.2.1.76, 6.2.1.-). Catalysed by malonyl-CoA/methylmalonyl-CoA synthetase: Acsf3 (6503827).

[Other genes on the map]
- ND-ACP (6507087): acyl carrier protein, mitochondrial isoform X3 [K03955]
- 6505129: estradiol 17-beta-dehydrogenase 8 [K13370; EC 1.1.1.62, 1.1.1.239]

[Modules complete in this genome]
- beta-Oxidation, acyl-CoA synthesis (M00086)
- Fatty acid biosynthesis, initiation (M00082)
- Fatty acid biosynthesis, elongation (M00083)
